# Protein biosynthesis > ribosome biogenesis > large ribosomal subunit (LSU) > LSU processome > pre-60S ribosomal subunit nuclear export > NOC export complexes > component NOC3

Organism: Glycine max
Source: MapMan bin assignment (PLAZA 5.0)

Genes assigned to this bin (3):
- Glyma.11G148802
- LOC100776136 (nucleolar complex protein 3 homolog)
- LOC100794797 (nucleolar complex protein 3 homolog)

Identifier: 17.1.2.2.2.1.3
Parent bin: Protein biosynthesis > ribosome biogenesis > large ribosomal subunit (LSU) > LSU processome > pre-60S ribosomal subunit nuclear export > NOC export complexes
